Organism: Palaeococcus pacificus DY20341. Proteins placed by automatic annotation (unreviewed entries).

Sub-pathway: 2-(alpha-D-mannosyl)-D-glycerate from GDP-alpha-D-mannose (MPG route)
Step 2 of 2: mannosyl-3-phosphoglycerate phosphatase (EC 3.1.3.70). Genes: mngB (PAP_01440, A0A075LW80)
  2-O-(alpha-D-mannosyl)-3-phosphoglycerate + H2O = (2R)-2-O-(alpha-D-mannosyl)-glycerate + phosphate [RHEA:19309]

Pathway: 2-(alpha-D-mannosyl)-D-glycerate biosynthesis (carbohydrate biosynthesis) in Palaeococcus pacificus DY20341.
